A KEGG organism pathway
Organism: Moniliophthora roreri (Eukaryotes > Fungi > Basidiomycetes > Agaricomycetes)
Derived from the reference map by orthology, which does not show that the pathway is active here.

Reactions
Formamide => Ammonia. Formamide + H2O <=> Formate + Ammonia (R00524, EC 3.5.1.49). Catalysed by formamidase: Moror_14967.
alpha-Aminopropiononitrile => Alanine. alpha-Aminopropiononitrile + 2 H2O <=> Alanine + Ammonia (R03542, EC 3.5.5.1). Catalysed by nitrilase: Moror_4663, Moror_4710, Moror_894.
gamma-Amino-gamma-cyanobutanoate => Glutamate. gamma-Amino-gamma-cyanobutanoate + 2 H2O <=> Glutamate + Ammonia (R01887, EC 3.5.5.1). Catalysed by nitrilase: Moror_4663, Moror_4710, Moror_894.
L-Asparagine => L-Aspartate. L-Asparagine + H2O <=> L-Aspartate + Ammonia (R00485, EC 3.5.1.1). Catalysed by L-asparaginase / beta-aspartyl-peptidase: Moror_9013.
3-Cyano-L-alanine => gamma-Glutamyl-beta-cyanoalanine. 3-Cyano-L-alanine + L-Glutamate <=> gamma-Glutamyl-beta-cyanoalanine + H2O (R03970, EC 2.3.2.2). Catalysed by gamma-glutamyltranspeptidase / glutathione hydrolase: Moror_903; gamma-glutamyltranspeptidase / glutathione hydrolase / leukotriene-C4 hydrolase: Moror_11399, Moror_8233.
3-Aminopropiononitrile => gamma-Glutamyl-beta-aminopropiononitrile. 3-Aminopropiononitrile + L-Glutamate <=> gamma-Glutamyl-beta-aminopropiononitrile + H2O (R03971, EC 2.3.2.2). Catalysed by gamma-glutamyltranspeptidase / glutathione hydrolase: Moror_903; gamma-glutamyltranspeptidase / glutathione hydrolase / leukotriene-C4 hydrolase: Moror_11399, Moror_8233.
Dhurrin => (S)-4-Hydroxymandelonitrile. Dhurrin + H2O <=> (S)-4-Hydroxymandelonitrile + beta-D-Glucose (R10035, EC 3.2.1.21). Catalysed by beta-glucosidase: Moror_16039; beta-glucosidase: Moror_13881, Moror_172, Moror_14731, Moror_1090, Moror_2994.
Glycine <=> L-Serine. 5,10-Methylenetetrahydrofolate + Glycine + H2O <=> Tetrahydrofolate + L-Serine (R00945, EC 2.1.2.1). Catalysed by glycine hydroxymethyltransferase: Moror_7089.
Prunasin => Mandelonitrile. Prunasin + H2O <=> Mandelonitrile + D-Glucose (R02558, EC 3.2.1.21). Catalysed by beta-glucosidase: Moror_16039; beta-glucosidase: Moror_13881, Moror_172, Moror_14731, Moror_1090, Moror_2994.
Amygdalin => Prunasin. Prunasin + D-Glucose <=> Amygdalin + H2O (R02985, EC 3.2.1.21). Catalysed by beta-glucosidase: Moror_16039; beta-glucosidase: Moror_13881, Moror_172, Moror_14731, Moror_1090, Moror_2994.
Lotaustralin => (2R)-2-Hydroxy-2-methylbutanenitrile. Lotaustralin + H2O <=> (2R)-2-Hydroxy-2-methylbutanenitrile + beta-D-Glucose (R10039, EC 3.2.1.21). Catalysed by beta-glucosidase: Moror_16039; beta-glucosidase: Moror_13881, Moror_172, Moror_14731, Moror_1090, Moror_2994.
Linamarin => Acetone cyanohydrin. Linamarin + H2O <=> Acetone cyanohydrin + beta-D-Glucose (R10040, EC 3.2.1.21). Catalysed by beta-glucosidase: Moror_16039; beta-glucosidase: Moror_13881, Moror_172, Moror_14731, Moror_1090, Moror_2994.

The pathway described above: Cyanoamino acid metabolism - Moniliophthora roreri
KEGG pathway mrr00460
Class: Metabolism > Metabolism of other amino acids
